MapMan bin: Cellular respiration > tricarboxylic acid cycle > 2-oxoglutarate dehydrogenase complex > component E2
Species: Glycine max
Database: MapMan bin assignment (MapMan store resource 533)
Identifier: 2.3.4.2
Parent bin: Cellular respiration > tricarboxylic acid cycle > 2-oxoglutarate dehydrogenase complex

Genes assigned to this bin (2):
- LOC100799149 (dihydrolipoyllysine-residue succinyltransferase component of 2-oxoglutarate dehydrogenase complex 2, mitochondrial)
- LOC100813488 (dihydrolipoyllysine-residue succinyltransferase component of 2-oxoglutarate dehydrogenase complex 2, mitochondrial)
